Organism: Moelleriella libera RCEF 2490. Proteins placed by automatic annotation (unreviewed entries).

Other members. Genes: AAL_03052 (A0A168E8J1)

Pathway: protein lipoylation via exogenous pathway (protein modification) in Moelleriella libera RCEF 2490.
